Type IVB secretion/DNA transfer system in Rummeliibacillus stabekisii PP9

Genome GCF_001617605.1 (Bacilli); 1 of 7 orthologous groups present.

- DotG, Type IVB secretion/DNA transfer system protein DotG/IcmE, contains pentapeptide repeats (COG1357): ATY39_RS00730 (WP_149031979.1, 284 aa), ATY39_RS12025 (WP_066790092.1, 205 aa)
Not found in this genome: DotC (COG6034), DotD (COG6035), DotE (COG6036), DotF (COG6037), DotH (COG6038), DotN (COG6039)
